Pathway: Cysteine and methionine metabolism - Streptococcus ferus
KEGG pathway sfer00270
Organism: Streptococcus ferus (Prokaryotes > Bacteria > Bacilli > Streptococcus)
The steps and any description are KEGG's general ones. This genome's genes are matched to them by orthology.
Class: Metabolism > Amino acid metabolism

[Methionine biosynthesis, aspartate => homoserine => methionine (module M00017, complete in this genome)]
Step 1: L-Aspartate => 4-Phospho-L-aspartate. ATP + L-Aspartate <=> ADP + 4-Phospho-L-aspartate (R00480, EC 2.7.2.4). Catalysed by aspartate kinase: thrA (NCTC12278_01550).
Step 2: 4-Phospho-L-aspartate => L-Aspartate 4-semialdehyde. L-Aspartate 4-semialdehyde + Orthophosphate + NADP+ <=> 4-Phospho-L-aspartate + NADPH + H+ (R02291, EC 1.2.1.11). Catalysed by aspartate-semialdehyde dehydrogenase: asd (NCTC12278_00944).
Step 3: L-Aspartate 4-semialdehyde <=> L-Homoserine. L-Homoserine + NAD+ <=> L-Aspartate 4-semialdehyde + NADH + H+ (R01773, EC 1.1.1.3). Catalysed by homoserine dehydrogenase: hom (NCTC12278_01007). Alternatively: L-Homoserine + NADP+ <=> L-Aspartate 4-semialdehyde + NADPH + H+ (R01775, EC 1.1.1.3). Catalysed by homoserine dehydrogenase: hom.
Step 4: L-Homoserine <=> O-Succinyl-L-homoserine. Succinyl-CoA + L-Homoserine <=> CoA + O-Succinyl-L-homoserine (R01777, EC 2.3.1.46). Catalysed by homoserine O-succinyltransferase/O-acetyltransferase: metA (NCTC12278_00710).
Step 5: O-Succinyl-L-homoserine => L-Cystathionine. O-Succinyl-L-homoserine + L-Cysteine <=> L-Cystathionine + Succinate (R03260, EC 2.5.1.48). Catalysed by cystathionine gamma-synthase: metB (NCTC12278_01479).
Step 6: From the product of step 3: L-Homoserine => O-Phospho-L-homoserine. ATP + L-Homoserine <=> ADP + O-Phospho-L-homoserine (R01771, EC 2.7.1.39). Catalysed by homoserine kinase: thrB (NCTC12278_01006).
Step 7: O-Phospho-L-homoserine => L-Cystathionine. Reaction R13363. No gene is listed for this step.
Step 8: L-Cystathionine => L-Homocysteine. L-Cystathionine + H2O <=> L-Homocysteine + Ammonia + Pyruvate (R01286, EC 4.4.1.13). Catalysed by cysteine-S-conjugate beta-lyase: patB (NCTC12278_01478).
Step 9: L-Homocysteine => L-Methionine. 5-Methyltetrahydrofolate + L-Homocysteine <=> Tetrahydrofolate + L-Methionine (R00946, EC 2.1.1.13). Catalysed by methionine synthase / methylenetetrahydrofolate reductase (NADH): yitJ (NCTC12278_01082). Alternatively: 5-Methyltetrahydropteroyltri-L-glutamate + L-Homocysteine <=> Tetrahydropteroyltri-L-glutamate + L-Methionine (R04405, EC 2.1.1.14). Catalysed by 5-methyltetrahydropteroyltriglutamate--homocysteine methyltransferase: metE_2 (NCTC12278_01083).

[Cysteine biosynthesis, serine => cysteine (module M00021, complete in this genome)]
Step 1: L-Serine <=> O-Acetyl-L-serine. L-Serine + Acetyl-CoA <=> O-Acetyl-L-serine + CoA (R00586, EC 2.3.1.30). Catalysed by serine O-acetyltransferase: cysE (NCTC12278_00192).
Step 2: O-Acetyl-L-serine + Hydrogen sulfide => L-Cysteine. O-Acetyl-L-serine + Hydrogen sulfide <=> L-Cysteine + Acetate (R00897, EC 2.5.1.47). Catalysed by cysteine synthase: cysK (NCTC12278_00449).

[Cysteine biosynthesis, methionine => cysteine (module M00609, partly present)]
Step 1: L-Methionine => S-Adenosyl-L-methionine. Orthophosphate + Diphosphate + S-Adenosyl-L-methionine <=> ATP + L-Methionine + H2O (R00177, EC 2.5.1.6). Catalysed by S-adenosylmethionine synthetase: metK (NCTC12278_00619).
Step 2: S-Adenosyl-L-methionine => S-Adenosyl-L-homocysteine. Reaction R10404. No gene is listed for this step.
Step 3: S-Adenosyl-L-homocysteine => S-Ribosyl-L-homocysteine. S-Adenosyl-L-homocysteine + H2O <=> S-Ribosyl-L-homocysteine + Adenine (R00194, EC 3.2.2.9). Catalysed by adenosylhomocysteine nucleosidase: mtnN (NCTC12278_01436).
Step 4: S-Ribosyl-L-homocysteine => L-Homocysteine. S-Ribosyl-L-homocysteine <=> (S)-4,5-Dihydroxypentane-2,3-dione + L-Homocysteine (R01291, EC 4.4.1.21). Catalysed by S-ribosylhomocysteine lyase: luxS (NCTC12278_00435).
Step 5: L-Homocysteine => L-Cystathionine. Reaction R10305. No gene is listed for this step.
Step 6: L-Cystathionine <=> L-Cysteine. Reaction R01001. No gene is listed for this step.

[Further reactions]
  5'-Methylthioadenosine => 5-Methylthio-D-ribose. 5'-Methylthioadenosine + H2O <=> Adenine + 5-Methylthio-D-ribose (R01401, EC 3.2.2.9). Catalysed by adenosylhomocysteine nucleosidase: mtnN.
  Methanethiol => L-Methionine. O-Acetyl-L-homoserine + Methanethiol <=> L-Methionine + Acetate (R00651, EC 2.5.1.49). Catalysed by O-acetylhomoserine (thiol)-lyase: metY (NCTC12278_00862).
  L-Homocysteine => L-Methionine. S-Methyl-L-methionine + L-Homocysteine <=> 2 L-Methionine (R11063, EC 2.1.1.10). Catalysed by homocysteine S-methyltransferase: mmuM (NCTC12278_01029).
  L-Homoserine => O-Acetyl-L-homoserine. Acetyl-CoA + L-Homoserine <=> CoA + O-Acetyl-L-homoserine (R01776, EC 2.3.1.31). Catalysed by homoserine O-succinyltransferase/O-acetyltransferase: metA.
  O-Acetyl-L-homoserine => L-Homocysteine. O-Acetyl-L-homoserine + Hydrogen sulfide <=> L-Homocysteine + Acetate (R01287, EC 2.5.1.49). Catalysed by O-acetylhomoserine (thiol)-lyase: metY.
  O-Acetyl-L-homoserine => L-Homocysteine. O-Acetyl-L-homoserine + Thiosulfate + Thioredoxin + H+ <=> L-Homocysteine + Sulfite + Thioredoxin disulfide + Acetate (R02026). Catalysed by cystathionine gamma-synthase: metB; O-acetylhomoserine (thiol)-lyase: metY.
  O-Acetyl-L-homoserine => L-Cystathionine. O-Acetyl-L-homoserine + L-Cysteine <=> L-Cystathionine + Acetate (R03217, EC 2.5.1.48). Catalysed by cystathionine gamma-synthase: metB.
  O-Succinyl-L-homoserine => 2-Oxobutanoate. O-Succinyl-L-homoserine + H2O <=> 2-Oxobutanoate + Succinate + Ammonia (R00999, EC 2.5.1.48). Catalysed by cystathionine gamma-synthase: metB.
  2-Oxobutanoate <=> (S)-2-Aminobutanoate. (S)-2-Aminobutanoate + 2-Oxoglutarate <=> 2-Oxobutanoate + L-Glutamate (R10991, EC 2.6.1.42). Catalysed by branched-chain amino acid aminotransferase: bcaT (NCTC12278_00831).
  (S)-2-Aminobutanoate => gamma-L-Glutamyl-L-2-aminobutyrate. ATP + L-Glutamate + (S)-2-Aminobutanoate <=> ADP + Orthophosphate + gamma-L-Glutamyl-L-2-aminobutyrate (R10993, EC 6.3.2.2). Catalysed by glutamate---cysteine ligase: gshA (NCTC12278_01785).
  O-Succinyl-L-homoserine => L-Homocysteine. O-Succinyl-L-homoserine + Hydrogen sulfide <=> L-Homocysteine + Succinate (R01288, EC 2.5.1.48). Catalysed by cystathionine gamma-synthase: metB.
  L-Cysteine <=> Pyruvate. L-Cysteine + H2O <=> Hydrogen sulfide + Pyruvate + Ammonia (R00782, EC 4.4.1.13). Catalysed by cysteine-S-conjugate beta-lyase: patB.
  Mercaptopyruvate => 3-Mercaptolactate. 3-Mercaptolactate + NAD+ <=> Mercaptopyruvate + NADH + H+ (R03104, EC 1.1.1.27). Catalysed by L-lactate dehydrogenase: ldh (NCTC12278_00899).
  L-Cystine => Thiocysteine. L-Cystine + H2O <=> Pyruvate + Ammonia + Thiocysteine (R02408, EC 4.4.1.13). Catalysed by cysteine-S-conjugate beta-lyase: patB.
  O-Phospho-L-serine <=> 3-Phosphonooxypyruvate. O-Phospho-L-serine + 2-Oxoglutarate <=> 3-Phosphonooxypyruvate + L-Glutamate (R04173, EC 2.6.1.52). Catalysed by phosphoserine aminotransferase: serC (NCTC12278_01458).
  3-Phosphonooxypyruvate <=> 3-Phospho-D-glycerate. 3-Phospho-D-glycerate + NAD+ <=> 3-Phosphonooxypyruvate + NADH + H+ (R01513, EC 1.1.1.95). Catalysed by D-3-phosphoglycerate dehydrogenase / 2-oxoglutarate reductase: serA (NCTC12278_01455).
  O-Phospho-L-serine => L-Cysteine. O-Phospho-L-serine + Hydrogen sulfide <=> L-Cysteine + Orthophosphate (R07274, EC 2.5.1.47). Catalysed by cysteine synthase: cysK.
  L-Methionine S-oxide => L-Methionine. L-Methionine + Thioredoxin disulfide + H2O <=> L-Methionine S-oxide + Thioredoxin (R02025, EC 1.8.4.14). Catalysed by L-methionine (R)-S-oxide reductase: msrC (NCTC12278_00615).

[Modules complete in this genome]
  Cysteine biosynthesis, serine => cysteine (M00021)
  Methionine biosynthesis, aspartate => homoserine => methionine (M00017)
